Pathway: Taurine and hypotaurine metabolism - Peribacillus asahii
KEGG pathway pasa00430
Organism: Peribacillus asahii (Prokaryotes > Bacteria > Bacilli > Peribacillus)
Projected from a reference pathway through KEGG orthologs, so not all of it need apply to this organism.
Class: Metabolism > Metabolism of other amino acids

Phosphate acetyltransferase-acetate kinase pathway, acetyl-CoA => acetate (module M00579, complete in this genome):
1. Acetyl-CoA <=> Acetyl phosphate. Acetyl-CoA + Orthophosphate <=> CoA + Acetyl phosphate (R00230, EC 2.3.1.8). Catalysed by phosphate acetyltransferase: BAOM_4921; putative phosphotransacetylase: BAOM_3168.
2. Acetyl phosphate <=> Acetate. ATP + Acetate <=> ADP + Acetyl phosphate (R00315, EC 2.7.2.1). Catalysed by acetate kinase: ackA (BAOM_4111).

Further reactions:
- Sulfoacetaldehyde => 2-Hydroxyethanesulfonate. 2-Hydroxyethanesulfonate + NAD+ <=> Sulfoacetaldehyde + NADH + H+ (R13009, EC 1.1.1.433). Catalysed by sulfoacetaldehyde reductase (NADH): yiaY (BAOM_1155).
- L-Glutamate => 2-Oxoglutarate. L-Glutamate + NAD+ + H2O <=> 2-Oxoglutarate + Ammonia + NADH + H+ (R00243, EC 1.4.1.2). Catalysed by glutamate dehydrogenase: gudB (BAOM_2515), gudB (BAOM_2719), gudB (BAOM_3557).
- L-Alanine <=> Pyruvate. L-Alanine + NAD+ + H2O <=> Pyruvate + Ammonia + NADH + H+ (R00396, EC 1.4.1.1). Catalysed by alanine dehydrogenase: ald (BAOM_0830).

Modules complete in this genome:
- Phosphate acetyltransferase-acetate kinase pathway, acetyl-CoA => acetate (M00579)
